CTP biosynthesis via de novo pathway in Thermosyntropha lipolytica DSM 11003

Class: Pyrimidine metabolism. Proteins placed by automatic annotation (unreviewed entries).

Sub-pathway: UDP from UMP (UMPK route)
Step 1 of 1: UMP kinase (EC 2.7.4.22). Genes: pyrH (SAMN02745221_00505, A0A1M5KYN9)
  UMP + ATP = UDP + ADP [RHEA:24400]

Sub-pathway: CTP from UDP
Step 2 of 2: CTP synthase (glutamine hydrolyzing) (EC 6.3.4.2). Genes: pyrG (SAMN02745221_01617, A0A1M5Q0G7)
  UTP + L-glutamine + ATP + H2O = CTP + L-glutamate + ADP + phosphate + 2 H(+) [RHEA:26426]
  L-glutamine + H2O = L-glutamate + NH4(+) [RHEA:15889]
  UTP + NH4(+) + ATP = CTP + ADP + phosphate + 2 H(+) [RHEA:16597]
